Chorismate biosynthesis in Eubacterium uniforme

Class: Metabolic intermediate biosynthesis. Proteins placed by automatic annotation (unreviewed entries).

Sub-pathway: chorismate from D-erythrose 4-phosphate and phosphoenolpyruvate
Step 1 of 7: 3-deoxy-7-phosphoheptulonate synthase (EC 2.5.1.54). Genes: SAMN02745111_00075 (A0A1T4V4C7)
  D-erythrose 4-phosphate + phosphoenolpyruvate + H2O = 7-phospho-2-dehydro-3-deoxy-D-arabino-heptonate + phosphate [RHEA:14717]
Step 2 of 7: 3-dehydroquinate synthase (EC 4.2.3.4). Genes: aroB (SAMN02745111_00225, A0A1T4V5K1)
  7-phospho-2-dehydro-3-deoxy-D-arabino-heptonate = 3-dehydroquinate + phosphate [RHEA:21968]
Step 3 of 7: 3-dehydroquinate dehydratase (EC 4.2.1.10); shikimate kinase (EC 2.7.1.71). Genes: aroK (SAMN02745111_02412, A0A1T4W6V5)
  3-dehydroquinate = 3-dehydroshikimate + H2O [RHEA:21096]
  shikimate + ATP = 3-phosphoshikimate + ADP + H(+) [RHEA:13121]
Step 4 of 7: shikimate dehydrogenase (NADP(+)) (EC 1.1.1.25); quinate/shikimate dehydrogenase [NAD(P)(+)] (EC 1.1.1.282); quinate/shikimate dehydrogenase (NAD(+)) (EC 1.1.1.24). Genes: aroE (SAMN02745111_02414, A0A1T4W715)
  shikimate + NADP(+) = 3-dehydroshikimate + NADPH + H(+) [RHEA:17737]
  shikimate + NAD(+) = 3-dehydroshikimate + NADH + H(+) [RHEA:17741]
  L-quinate + NAD(+) = 3-dehydroquinate + NADH + H(+) [RHEA:22364]
Step 5 of 7: shikimate kinase (EC 2.7.1.71). Genes: aroK (SAMN02745111_01000, A0A1T4VI80)
  shikimate + ATP = 3-phosphoshikimate + ADP + H(+) [RHEA:13121]
Step 6 of 7: 3-phosphoshikimate 1-carboxyvinyltransferase (EC 2.5.1.19). Genes: aroA (SAMN02745111_02019, A0A1T4VZH6)
  3-phosphoshikimate + phosphoenolpyruvate = 5-O-(1-carboxyvinyl)-3-phosphoshikimate + phosphate [RHEA:21256]
Step 7 of 7: chorismate synthase (EC 4.2.3.5). Genes: aroC (SAMN02745111_00059, A0A1T4V4B1)
  5-O-(1-carboxyvinyl)-3-phosphoshikimate = chorismate + phosphate [RHEA:21020]
